Pathway: Taurine and hypotaurine metabolism - Maricaulis maris
KEGG pathway mmr00430
Organism: Maricaulis maris (Prokaryotes > Bacteria > Alphaproteobacteria > Maricaulis)
Projected from a reference pathway through KEGG orthologs, so not all of it need apply to this organism.
Only part of this genome's gene assignments is listed here.
Class: Metabolism > Metabolism of other amino acids

[Reactions]
  L-Glutamate => 2-Oxoglutarate. L-Glutamate + NAD+ + H2O <=> 2-Oxoglutarate + Ammonia + NADH + H+ (R00243, EC 1.4.1.2). Catalysed by glutamate dehydrogenase: Mmar10_2930.
